Reactions with no subsystem in Henningerozyma blattae (part 6 of 16)
Subsystem of ecModel (Yeast-Species-GEMs, ec_Tetrapisispora_blattae_GEM), a genome-scale metabolic model of Henningerozyma blattae. It holds 3287 reactions and 553 genes.

1017. cardiolipin (1-18:1, 2-18:1, 3-16:1, 4-16:1) [mitochondrial membrane] SLIME rxn
   cardiolipin (1-18:1, 2-18:1, 3-16:1, 4-16:1) [mitochondrial membrane] -> 1.40191 cardiolipin backbone [mitochondrial membrane] + 0.508826 C16:1 chain [cytoplasm] + 0.564934 C18:1 chain [cytoplasm]

1018. cardiolipin (1-18:1, 2-18:1, 3-18:0, 4-16:1) [mitochondrial membrane] SLIME rxn
   cardiolipin (1-18:1, 2-18:1, 3-18:0, 4-16:1) [mitochondrial membrane] -> 1.434 cardiolipin backbone [mitochondrial membrane] + 0.254413 C16:1 chain [cytoplasm] + 0.284483 C18:0 chain [cytoplasm] + 0.564934 C18:1 chain [cytoplasm]

1019. cardiolipin (1-18:1, 2-18:1, 3-18:1, 4-16:1) [mitochondrial membrane] SLIME rxn
   cardiolipin (1-18:1, 2-18:1, 3-18:1, 4-16:1) [mitochondrial membrane] -> 1.42997 cardiolipin backbone [mitochondrial membrane] + 0.254413 C16:1 chain [cytoplasm] + 0.8474 C18:1 chain [cytoplasm]

1020. cardiolipin (1-18:1, 2-18:1, 3-16:0, 4-18:1) [mitochondrial membrane] SLIME rxn
   cardiolipin (1-18:1, 2-18:1, 3-16:0, 4-18:1) [mitochondrial membrane] -> 1.434 cardiolipin backbone [mitochondrial membrane] + 0.256429 C16:0 chain [cytoplasm] + 0.8474 C18:1 chain [cytoplasm]

1021. cardiolipin (1-18:1, 2-18:1, 3-16:1, 4-18:1) [mitochondrial membrane] SLIME rxn
   cardiolipin (1-18:1, 2-18:1, 3-16:1, 4-18:1) [mitochondrial membrane] -> 1.42997 cardiolipin backbone [mitochondrial membrane] + 0.254413 C16:1 chain [cytoplasm] + 0.8474 C18:1 chain [cytoplasm]

1022. cardiolipin (1-16:0, 2-16:1, 3-18:1, 4-18:1) [mitochondrial membrane] SLIME rxn
   cardiolipin (1-16:0, 2-16:1, 3-18:1, 4-18:1) [mitochondrial membrane] -> 1.40393 cardiolipin backbone [mitochondrial membrane] + 0.256429 C16:0 chain [cytoplasm] + 0.254413 C16:1 chain [cytoplasm] + 0.564934 C18:1 chain [cytoplasm]

1023. cardiolipin (1-16:1, 2-16:1, 3-18:1, 4-18:1) [mitochondrial membrane] SLIME rxn
   cardiolipin (1-16:1, 2-16:1, 3-18:1, 4-18:1) [mitochondrial membrane] -> 1.40191 cardiolipin backbone [mitochondrial membrane] + 0.508826 C16:1 chain [cytoplasm] + 0.564934 C18:1 chain [cytoplasm]

1024. cardiolipin (1-18:0, 2-16:1, 3-18:1, 4-18:1) [mitochondrial membrane] SLIME rxn
   cardiolipin (1-18:0, 2-16:1, 3-18:1, 4-18:1) [mitochondrial membrane] -> 1.43198 cardiolipin backbone [mitochondrial membrane] + 0.254413 C16:1 chain [cytoplasm] + 0.284483 C18:0 chain [cytoplasm] + 0.564934 C18:1 chain [cytoplasm]

1025. cardiolipin (1-18:1, 2-16:1, 3-18:1, 4-18:1) [mitochondrial membrane] SLIME rxn
   cardiolipin (1-18:1, 2-16:1, 3-18:1, 4-18:1) [mitochondrial membrane] -> 1.42997 cardiolipin backbone [mitochondrial membrane] + 0.254413 C16:1 chain [cytoplasm] + 0.8474 C18:1 chain [cytoplasm]

1026. cardiolipin (1-16:0, 2-18:1, 3-18:1, 4-18:1) [mitochondrial membrane] SLIME rxn
   cardiolipin (1-16:0, 2-18:1, 3-18:1, 4-18:1) [mitochondrial membrane] -> 1.43198 cardiolipin backbone [mitochondrial membrane] + 0.256429 C16:0 chain [cytoplasm] + 0.8474 C18:1 chain [cytoplasm]

1027. cardiolipin (1-16:1, 2-18:1, 3-18:1, 4-18:1) [mitochondrial membrane] SLIME rxn
   cardiolipin (1-16:1, 2-18:1, 3-18:1, 4-18:1) [mitochondrial membrane] -> 1.42997 cardiolipin backbone [mitochondrial membrane] + 0.254413 C16:1 chain [cytoplasm] + 0.8474 C18:1 chain [cytoplasm]

1028. ATP:alpha-D-galactose 1-phosphotransferase
   ATP + alpha-D-Galactose -> ADP + alpha-D-galactose 1-phosphate + H+  (cytoplasm)
   Genes: GAL3

1029. Sodium transport ATPase 5 (EC 3.6.3.7)
   ATP [cytoplasm] + H2O [cytoplasm] + sodium [cytoplasm] -> ADP [cytoplasm] + H+ [cytoplasm] + phosphate [cytoplasm] + sodium [extracellular]
   Genes: ENA5 or ENA2 or ENA1

1030. 2-O-(6-phospho-alpha-D-mannosyl)-D-glycerate 6-phosphomannohydrolase, EC 3.2.1.24
   H2O + 2-O-(6-phospho-alpha-D-mannosyl)-D-glycerate -> D-mannose 6-phosphate + D-Glycerate  (vacuole)
   Genes: AMS1

1031. D-mannose 6-phosphate transport (reversible)
   D-mannose 6-phosphate [vacuole] -> D-mannose 6-phosphate [cytoplasm]

1032. D-mannose 6-phosphate transport
   D-mannose 6-phosphate [cytoplasm] -> D-mannose 6-phosphate [vacuole]

1033. Mannose 6-phosphate transport via diffusion (extracellular to periplasm) (reversible)
   D-mannose 6-phosphate [cytoplasm] -> D-mannose 6-phosphate [extracellular]

1034. Mannose 6-phosphate transport via diffusion (extracellular to periplasm)
   D-mannose 6-phosphate [extracellular] -> D-mannose 6-phosphate [cytoplasm]

1035. Alpha-mannosidase (EC 3.2.1.24) (Alpha-D-mannoside mannohydrolase)
   H2O + alpha-D-mannoside -> alpha-D-mannopyranose + non glycosylated sugar acceptor  (vacuole)
   Genes: AMS1

1036. nitric oxide, NADPH2:oxygen oxidoreductase, EC 1.14.12.17
   NADH + 2 oxygen + 2 nitric oxide -> H+ + NAD + 2 nitrate  (cytoplasm)
   Genes: YHB1

1037. Flavohemoprotein (EC 1.14.12.17) (Flavohemoglobin) (Hemoglobin-like protein) (Nitric oxide dioxygenase) (NO oxygenase) (NOD)
   NADPH + 2 oxygen + 2 nitric oxide -> H+ + NADP(+) + 2 nitrate  (cytoplasm)
   Genes: YHB1

1038. diphthine:ammonia ligase (AMP-forming), EC 6.3.1.14
   ammonium + ATP + Peptide diphthine -> AMP + diphosphate + H+ + Peptide diphthamide  (cytoplasm)
   Genes: DPH6

1039. Putative esterase YMR210W (EC 3.1.1.-)
   H2O + 1-oleoyl-sn-glycerol -> glycerol + H+ + oleate  (cytoplasm)
   Genes: MGL2

1040. glycerol transport via channel
   glycerol [cytoplasm] -> glycerol [extracellular]
   Genes: AQY3 or FPS1

1041. glycerol transport
   glycerol [extracellular] + H+ [extracellular] -> glycerol [cytoplasm] + H+ [cytoplasm]
   Genes: GUP1 or GUP2

1042. glycerol transport, lipid particle-cytoplasm (reversible)
   glycerol [cytoplasm] -> glycerol [lipid particle]

1043. glycerol transport, lipid particle-cytoplasm
   glycerol [lipid particle] -> glycerol [cytoplasm]

1044. oleate [cytoplasm] SLIME rxn
   oleate -> 0.281459 fatty acid backbone + 0.282467 C18:1 chain  (cytoplasm)

1045. lipid backbone pseudoreaction
   0.0069103 1-phosphatidyl-1D-myo-inositol backbone + 0.0265829 ergosterol + 0.0068058 ergosterol ester backbone + 0.0014801 fatty acid backbone + 0.0059508 phosphatidyl-L-serine backbone + 0.025783 phosphatidylcholine backbone + 0.0069293 phosphatidylethanolamine backbone + 0.0068571 triglyceride backbone -> lipid backbone  (cytoplasm)

1046. octadecenoate (n-C18:1) transport, cytoplasm-peroxisome
   oleate [cytoplasm] -> oleate [peroxisome]
   Genes: PXA2 and PXA1

1047. octadecenoate (n-C18:1) transport, cytoplasm-peroxisome (reversible)
   oleate [peroxisome] -> oleate [cytoplasm]
   Genes: PXA2 and PXA1

1048. oleate transport, cytoplasm-ER membrane
   oleate [cytoplasm] -> oleate [endoplasmic reticulum membrane]

1049. oleate transport, cytoplasm-ER membrane (reversible)
   oleate [endoplasmic reticulum membrane] -> oleate [cytoplasm]

1050. octadecenoate (n-C18:1) transport, cytoplasm-lipid particle
   oleate [cytoplasm] -> oleate [lipid particle]

1051. octadecenoate (n-C18:1) transport, cytoplasm-lipid particle (reversible)
   oleate [lipid particle] -> oleate [cytoplasm]

1052. oleate transport
   oleate [cytoplasm] -> oleate [mitochondrion]

1053. oleate transport (reversible)
   oleate [mitochondrion] -> oleate [cytoplasm]

1054. octadecenoate (n-C18:1) transport (reversible)
   oleate [cytoplasm] -> oleate [extracellular]

1055. octadecenoate (n-C18:1) transport
   oleate [extracellular] -> oleate [cytoplasm]

1056. oleate transport, cell envelope-cytoplasm (reversible)
   oleate [cytoplasm] -> oleate [cell envelope]

1057. oleate transport, cell envelope-cytoplasm
   oleate [cell envelope] -> oleate [cytoplasm]

1058. Iron sulfur cluster assembly protein 2, mitochondrial (Iron sulfur cluster scaffold protein 2)
   S-sulfanyl-[L-cysteine desulfurase] + [disordered-form [Fe-S] cluster scaffold protein] -> S-sulfanyl-[cysteine desulfurase]-[disordered-form scaffold protein] complex  (mitochondrion)
   Genes: ISU2 or ISU1

1059. Maltodextrin glucosidase (maltotriose), EC 3.2.1.20
   H2O + alpha-maltotriose -> D-glucose + maltose  (extracellular)

1060. alpha-glucosidase (reversible), EC 3.2.1.20
   D-fructose + D-glucose -> H2O + turanose  (extracellular)

1061. alpha-glucosidase, EC 3.2.1.20
   H2O + turanose -> D-fructose + D-glucose  (extracellular)

1062. maltose transport
   H+ [extracellular] + maltose [extracellular] -> H+ [cytoplasm] + maltose [cytoplasm]
   Genes: MAL31 or MAL11 or MPH3

1063. Pyrophosphate transport in via proton symport
   2 H+ [extracellular] + diphosphate [extracellular] -> diphosphate [cytoplasm] + 2 H+ [cytoplasm]

1064. AMP transport in/out via proton symport
   H+ [extracellular] + AMP [extracellular] -> AMP [cytoplasm] + H+ [cytoplasm]

1065. CMP transport in/out via proton symport
   H+ [extracellular] + CMP [extracellular] -> CMP [cytoplasm] + H+ [cytoplasm]

1066. R06790
   H+ + phenylacetic acid -> 4-hydroxyphenyl acetate  (cytoplasm)

1067. Dihydroxy-acid dehydratase, mitochondrial
   3-methyl-2-oxobutanoate -> 3-hydroxy-3-methyl-2-oxobutanoate  (cytoplasm)

1068. Ketol-acid reductoisomerase, mitochondrial
   NADPH + 2-acetyllactic acid -> H+ + NADP(+) + 3-hydroxy-3-methyl-2-oxobutanoate  (cytoplasm)

1069. a-galactosidase (stachyose), EC 3.2.1.22
   H2O + stachyose -> D-galactose + raffinose  (cytoplasm)

1070. Probable metabolite transport protein YBR241C
   D-galactose [cytoplasm] -> D-galactose [vacuole]
   Genes: YBR241C

1071. Probable metabolite transport protein YBR241C (reversible)
   D-galactose [vacuole] -> D-galactose [cytoplasm]
   Genes: YBR241C

1072. phosphate transport
   phosphate [cytoplasm] -> phosphate [Golgi]

1073. UDP transport
   UDP [cytoplasm] -> UDP [Golgi]

1074. UDP transport
   UDP [cytoplasm] -> UDP [nucleus]

1075. ATP transport, EC 2.7.4.6
   ATP [cytoplasm] + ADP [vacuole] -> ADP [cytoplasm] + ATP [vacuole]

1076. ATP transport, EC 2.7.4.6
   ATP [cytoplasm] + ADP [endoplasmic reticulum membrane] -> ADP [cytoplasm] + ATP [endoplasmic reticulum membrane]

1077. retinal:D+ oxidoreductase, EC 1.2.1.36
   H2O + NAD + all-trans-retinal -> 2 H+ + NADH + all-trans-retinoate  (cytoplasm)
   Genes: I2GZS9_TETBL

1078. 4-Carboxymethylenebut-2-en-4-olide lactonohydrolase, EC 3.1.1.45
   H2O + 4-carboxylatomethylenebut-2-en-4-olide -> H+ + maleylacetate  (cytoplasm)

1079. 4-carboxymethylenebut-2-en-4-olide lactonohydrolase, EC 3.1.1.45
   H2O + trans-4-carboxymethylenebut-2-en-4-olide -> H+ + maleylacetate  (cytoplasm)

1080. MNXR100447
   ATP [cytoplasm] + glutathione [extracellular] + H2O [cytoplasm] -> ADP [cytoplasm] + glutathione [cytoplasm] + H+ [cytoplasm] + phosphate [cytoplasm]
   Genes: STE6

1081. reduced glutathione via ABC system
   ATP [cytoplasm] + glutathione [cytoplasm] + H2O [cytoplasm] -> ADP [cytoplasm] + glutathione [vacuole] + H+ [cytoplasm] + phosphate [cytoplasm]
   Genes: YCF1

1082. glutathione transport (reversible)
   glutathione [vacuole] -> glutathione [cytoplasm]
   Genes: YCF1 or BPT1

1083. glutathione transport
   glutathione [cytoplasm] -> glutathione [vacuole]
   Genes: YCF1 or BPT1

1084. Glutathione S-transferase 1 (EC 2.5.1.18) (GST-I)
   glutathione + RX -> HX + R-S-glutathione  (cytoplasm)
   Genes: GTO3 or ECM4

1085. Glutathione S-transferase 1 (EC 2.5.1.18) (GST-I) (reversible)
   HX + R-S-glutathione -> glutathione + RX  (cytoplasm)
   Genes: GTO3 or ECM4

1086. glutathione:dehydroascorbate oxidoreductase, EC 2.5.1.18, 1.8.5.1
   2 glutathione + dehydroascorbate -> glutathione disulfide + ascorbate  (cytoplasm)
   Genes: ECM4

1087. glutathione:dehydroascorbate oxidoreductase (reversible), EC 2.5.1.18, 1.8.5.1
   glutathione disulfide + ascorbate -> 2 glutathione + dehydroascorbate  (cytoplasm)
   Genes: ECM4

1088. glutathione transport
   glutathione [cytoplasm] -> glutathione [endoplasmic reticulum]

1089. glutathione transport (reversible)
   glutathione [endoplasmic reticulum] -> glutathione [cytoplasm]

1090. Glutathione-specific gamma-glutamylcyclotransferase (Gamma-GCG) (EC 4.3.2.-) (No1)
   glutathione + 1.1111e-07 prot_I2H520 -> L-cysteinylglycine + 5-oxo-L-proline  (cytoplasm)
   Genes: GCG1

1091. 5-oxo-L-proline amidohydrolase (ATP-hydrolysing), EC 3.5.2.9
   ATP + 2 H2O + 5-oxo-L-proline -> ADP + H+ + L-glutamate + phosphate  (cytoplasm)
   Genes: OXP1

1092. acetone,DPH:oxygen oxidoreductase (methyl acetate-forming), EC 1.14.13.226
   H+ + NADPH + oxygen + acetone -> H2O + NADP(+) + methyl acetate  (cytoplasm)

1093. 2-Carboxy-2,5-dihydro-5-oxofuran-2-acetate lyase (decyclizing), EC 5.5.1.2
   2-(carboxymethyl)-5-oxo-2,5-dihydro-2-furoate -> H+ + 3-carboxy-cis,cis-muconate  (cytoplasm)

1094. ATP synthase, EC 3.6.3.14
   ADP [mitochondrion] + 3 H+ [cytoplasm] + phosphate [mitochondrion] -> ATP [mitochondrion] + 2 H+ [mitochondrion] + H2O [mitochondrion]

1095. ADP/ATP transporter (reversible)
   ADP [mitochondrion] + ATP [cytoplasm] -> ADP [cytoplasm] + ATP [mitochondrion]
   Genes: PET9 or AAC3

1096. ammonia transport (reversible)
   ammonium [cytoplasm] -> ammonium [extracellular]
   Genes: ATO3 or MEP1 or MEP2 or MEP3

1097. phosphate transport (reversible)
   H+ [cytoplasm] + phosphate [cytoplasm] -> H+ [extracellular] + phosphate [extracellular]
   Genes: PHO87 or PHO90 or PHO84 or PHO91

1098. sodium proton antiporter (reversible)
   H+ [cytoplasm] + sodium [extracellular] -> H+ [extracellular] + sodium [cytoplasm]
   Genes: NHX1 or NHA1

1099. water diffusion (reversible)
   H2O [cytoplasm] -> H2O [extracellular]
   Genes: AQY1

1100. ADP transport (reversible)
   ADP [nucleus] -> ADP [cytoplasm]

1101. ADP transport (reversible)
   ADP [endoplasmic reticulum] -> ADP [cytoplasm]

1102. AMP transport (reversible)
   AMP [cytoplasm] -> AMP [nucleus]

1103. ATP diffusion (reversible)
   ATP [nucleus] -> ATP [cytoplasm]

1104. ATP transport (reversible)
   ATP [endoplasmic reticulum] -> ATP [cytoplasm]

1105. CO2 transport (reversible)
   CO2 [endoplasmic reticulum] -> CO2 [cytoplasm]

1106. CO2 transport (reversible)
   CO2 [cytoplasm] -> CO2 [nucleus]

1107. CO2 transport (reversible)
   CO2 [peroxisome] -> CO2 [cytoplasm]

1108. CO2 transport (reversible)
   CO2 [mitochondrion] -> CO2 [cytoplasm]

1109. CO2 transport (reversible)
   CO2 [extracellular] -> CO2 [cytoplasm]

1110. coenzyme A transport (reversible)
   CoA [endoplasmic reticulum] -> CoA [cytoplasm]

1111. coenzyme A transport (reversible)
   CoA [nucleus] -> CoA [cytoplasm]

1112. coenzyme A transport (reversible)
   CoA [cytoplasm] -> CoA [peroxisome]

1113. diphosphate transport (reversible)
   diphosphate [peroxisome] -> diphosphate [cytoplasm]

1114. GDP transport (reversible)
   GDP [cytoplasm] -> GDP [Golgi]

1115. GDP transport (reversible)
   GDP [nucleus] -> GDP [cytoplasm]

1116. H+ diffusion (reversible)
   H+ [endoplasmic reticulum] -> H+ [cytoplasm]

1117. H+ diffusion (reversible)
   H+ [Golgi] -> H+ [cytoplasm]

1118. H+ diffusion (reversible)
   H+ [lipid particle] -> H+ [cytoplasm]

1119. H+ diffusion (reversible)
   H+ [nucleus] -> H+ [cytoplasm]

1120. H+ diffusion (reversible)
   H+ [peroxisome] -> H+ [cytoplasm]

1121. H+ diffusion (reversible)
   H+ [vacuole] -> H+ [cytoplasm]

1122. hydrogen peroxide transport (reversible)
   hydrogen peroxide [nucleus] -> hydrogen peroxide [cytoplasm]

1123. NADPH transport (reversible)
   NADPH [endoplasmic reticulum] -> NADPH [cytoplasm]

1124. NH3 transport (reversible)
   ammonium [mitochondrion] -> ammonium [cytoplasm]

1125. O2 transport (reversible)
   oxygen [endoplasmic reticulum] -> oxygen [cytoplasm]

1126. O2 transport (reversible)
   oxygen [mitochondrion] -> oxygen [cytoplasm]

1127. O2 transport (reversible)
   oxygen [cytoplasm] -> oxygen [extracellular]

1128. O2 transport (reversible)
   oxygen [peroxisome] -> oxygen [cytoplasm]

1129. phosphate transport (reversible)
   phosphate [vacuole] -> phosphate [cytoplasm]
   Genes: PHO91

1130. pyrophosphate transport (reversible)
   diphosphate [mitochondrion] -> diphosphate [cytoplasm]

1131. water diffusion (reversible)
   H2O [endoplasmic reticulum] -> H2O [cytoplasm]
   Genes: AQY1

1132. water diffusion (reversible)
   H2O [Golgi] -> H2O [cytoplasm]

1133. water diffusion (reversible)
   H2O [mitochondrion] -> H2O [cytoplasm]

1134. water diffusion (reversible)
   H2O [nucleus] -> H2O [cytoplasm]

1135. water diffusion (reversible)
   H2O [peroxisome] -> H2O [cytoplasm]

1136. water diffusion (reversible)
   H2O [vacuole] -> H2O [cytoplasm]

1137. coenzyme A: cytoplasm to LP (reversible)
   CoA [lipid particle] -> CoA [cytoplasm]

1138. H+ transport, cytoplasm-ER membrane (reversible)
   H+ [endoplasmic reticulum membrane] -> H+ [cytoplasm]

1139. H2O transport, cytoplasm-ER membrane (reversible)
   H2O [endoplasmic reticulum membrane] -> H2O [cytoplasm]
   Genes: AQY1

1140. CO2 transport, cytoplasm-ER membrane (reversible)
   CO2 [endoplasmic reticulum membrane] -> CO2 [cytoplasm]

1141. coenzyme A transport, cytoplasm-ER membrane (reversible)
   CoA [endoplasmic reticulum membrane] -> CoA [cytoplasm]

1142. NADPH transport, cytoplasm-ER membrane (reversible)
   NADPH [endoplasmic reticulum membrane] -> NADPH [cytoplasm]

1143. O2 transport, cytoplasm-ER membrane (reversible)
   oxygen [endoplasmic reticulum membrane] -> oxygen [cytoplasm]

1144. NADH transport, cytoplasm-ER membrane (reversible)
   NADH [endoplasmic reticulum membrane] -> NADH [cytoplasm]

1145. NAD transport, cytoplasm-ER membrane (reversible)
   NAD [endoplasmic reticulum membrane] -> NAD [cytoplasm]

1146. diphosphate transport, cytoplasm-ER membrane (reversible)
   diphosphate [endoplasmic reticulum membrane] -> diphosphate [cytoplasm]

1147. phosphate transport, cytoplasm-ER membrane (reversible)
   phosphate [endoplasmic reticulum membrane] -> phosphate [cytoplasm]

1148. CMP transport, cytoplasm-ER membrane (reversible)
   CMP [endoplasmic reticulum membrane] -> CMP [cytoplasm]

1149. ATP transport, cytoplasm-ER membrane (reversible)
   ATP [endoplasmic reticulum membrane] -> ATP [cytoplasm]

1150. AMP transport, cytoplasm-ER membrane (reversible)
   AMP [endoplasmic reticulum membrane] -> AMP [cytoplasm]

1151. NADPH transport, cytoplasm-lipid particle (reversible)
   NADPH [lipid particle] -> NADPH [cytoplasm]

1152. ATP transport, cytoplasm-lipid particle (reversible)
   ATP [lipid particle] -> ATP [cytoplasm]

1153. AMP transport, cytoplasm-lipid particle (reversible)
   AMP [lipid particle] -> AMP [cytoplasm]

1154. diphosphate transport, cytoplasm-lipid particle (reversible)
   diphosphate [lipid particle] -> diphosphate [cytoplasm]

1155. H2O transport, cytoplasm-lipid particle (reversible)
   H2O [lipid particle] -> H2O [cytoplasm]

1156. ATP transport, cytoplasm-cell envelope (reversible)
   ATP [cell envelope] -> ATP [cytoplasm]

1157. ADP transport, cytoplasm-cell envelope (reversible)
   ADP [cell envelope] -> ADP [cytoplasm]

1158. H+ transport, cytoplasm-cell envelope (reversible)
   H+ [cell envelope] -> H+ [cytoplasm]

1159. H2O transport, cytoplasm-cell envelope (reversible)
   H2O [cell envelope] -> H2O [cytoplasm]
   Genes: AQY1

1160. phosphate transport, cytoplasm-cell envelope (reversible)
   phosphate [cell envelope] -> phosphate [cytoplasm]
   Genes: PHO87 or PHO90 or PHO84

1161. H2O transport, cytoplasm-vacuolar membrane (reversible)
   H2O [vacuolar membrane] -> H2O [cytoplasm]

1162. phosphate transport, cytoplasm-vacuolar membrane (reversible)
   phosphate [vacuolar membrane] -> phosphate [cytoplasm]
   Genes: PHO91

1163. H+ transport, cytoplasm-vacuolar membrane (reversible)
   H+ [vacuolar membrane] -> H+ [cytoplasm]

1164. ATP transport, cytoplasm-vacuolar membrane (reversible)
   ATP [vacuolar membrane] -> ATP [cytoplasm]

1165. ADP transport, cytoplasm-vacuolar membrane (reversible)
   ADP [vacuolar membrane] -> ADP [cytoplasm]

1166. carbon dioxide transport, cytoplasm-vacuolar membrane (reversible)
   CO2 [vacuolar membrane] -> CO2 [cytoplasm]

1167. H2O transport, cytoplasm-Golgi membrane (reversible)
   H2O [Golgi membrane] -> H2O [cytoplasm]

1168. phosphate transport, cytoplasm-Golgi membrane (reversible)
   phosphate [Golgi membrane] -> phosphate [cytoplasm]

1169. H+ transport, cytoplasm-Golgi membrane (reversible)
   H+ [Golgi membrane] -> H+ [cytoplasm]

1170. carbon dioxide transport, cytoplasm-Golgi membrane (reversible)
   CO2 [Golgi membrane] -> CO2 [cytoplasm]

1171. ATP transport, cytoplasm-Golgi membrane (reversible)
   ATP [Golgi membrane] -> ATP [cytoplasm]

1172. ADP transport, cytoplasm-Golgi membrane (reversible)
   ADP [Golgi membrane] -> ADP [cytoplasm]

1173. H2O transport, cytoplasm-mitochondrial membrane (reversible)
   H2O [mitochondrial membrane] -> H2O [cytoplasm]

1174. carbon dioxide transport, cytoplasm-mitochondrial membrane (reversible)
   CO2 [mitochondrial membrane] -> CO2 [cytoplasm]

1175. coenzyme A transport, mitochondrial membrane-cytoplasm (reversible)
   CoA [cytoplasm] -> CoA [mitochondrial membrane]
   Genes: LEU5

1176. H+ transport, mitochondrion-mitochondrial membrane (reversible)
   H+ [mitochondrial membrane] -> H+ [mitochondrion]

1177. CMP transport, mitochondrion-mitochondrial membrane (reversible)
   CMP [mitochondrial membrane] -> CMP [mitochondrion]
   Genes: RIM2

1178. phosphate transport, mitochondrion-mitochondrial membrane (reversible)
   phosphate [mitochondrial membrane] -> phosphate [mitochondrion]
   Genes: PIC2 or MIR1 or DIC1

1179. diphosphate transport, mitochondrion-mitochondrial membrane (reversible)
   diphosphate [mitochondrial membrane] -> diphosphate [mitochondrion]

1180. Pyrophosphate transport in via proton symport (reversible)
   diphosphate [cytoplasm] + 2 H+ [cytoplasm] -> 2 H+ [extracellular] + diphosphate [extracellular]

1181. AMP transport in/out via proton symport (reversible)
   AMP [cytoplasm] + H+ [cytoplasm] -> H+ [extracellular] + AMP [extracellular]

1182. CMP transport in/out via proton symport (reversible)
   CMP [cytoplasm] + H+ [cytoplasm] -> H+ [extracellular] + CMP [extracellular]

1183. phosphate transport (reversible)
   phosphate [Golgi] -> phosphate [cytoplasm]

1184. UDP transport (reversible)
   UDP [Golgi] -> UDP [cytoplasm]

1185. UDP transport (reversible)
   UDP [nucleus] -> UDP [cytoplasm]

1186. ATP transport (reversible), EC 2.7.4.6
   ADP [cytoplasm] + ATP [vacuole] -> ATP [cytoplasm] + ADP [vacuole]

1187. ATP transport (reversible), EC 2.7.4.6
   ADP [cytoplasm] + ATP [endoplasmic reticulum membrane] -> ATP [cytoplasm] + ADP [endoplasmic reticulum membrane]

1188. Urea amidohydrolase (reversible), EC 3.5.1.5
   2 ammonium + CO2 -> 2 H+ + H2O + urea  (cytoplasm)

1189. urea hydro-lyase (cyanamide-forming), EC 4.2.1.69
   urea -> H2O + Cyanamide  (cytoplasm)
   Genes: DDI2

1190. urea hydro-lyase (cyanamide-forming) (reversible), EC 4.2.1.69
   H2O + Cyanamide -> urea  (cytoplasm)
   Genes: DDI2

1191. Urea amidohydrolase, EC 3.5.1.5
   2 H+ + H2O + urea -> 2 ammonium + CO2  (cytoplasm)

1192. heme O monooxygenase (arm)
   heme o + NADH + oxygen -> pmet_r_0530  (mitochondrion)
   Genes: COX15 or (ARH1 and YAH1)

1193. heme O monooxygenase (No1)
   pmet_r_0530 [mitochondrion] + 1.3643e-05 prot_I2GX05 [cytoplasm] -> H2O [mitochondrion] + heme a [mitochondrion] + NAD [mitochondrion]
   Genes: COX15

1194. heme a transport
   heme a [mitochondrion] -> heme a [cytoplasm]

1195. heme a transport (reversible)
   heme a [cytoplasm] -> heme a [mitochondrion]

1196. heme O monooxygenase (No2)
   1.3643e-05 prot_I2H6W6 [cytoplasm] + 1.3643e-05 prot_I2GVB7 [cytoplasm] + pmet_r_0530 [mitochondrion] -> H2O [mitochondrion] + heme a [mitochondrion] + NAD [mitochondrion]
   Genes: ARH1 and YAH1

1197. Polyphosphate phosphohydrolase (reversible) (arm)
   H+ + 2 phosphate -> pmet_r_4333_REV  (cytoplasm)
   Genes: PPX1 or PPN1

1198. Polyphosphate phosphohydrolase (reversible) (No1)
   1.8057e-09 prot_I2H590 + pmet_r_4333_REV -> H2O + polyphosphate  (cytoplasm)
   Genes: PPX1

1199. Polyphosphate phosphohydrolase (arm)
   H2O + polyphosphate -> pmet_r_4333  (cytoplasm)
   Genes: PPX1 or PPN1

1200. Polyphosphate phosphohydrolase (No1)
   pmet_r_4333 + 1.8057e-09 prot_I2H590 -> H+ + 2 phosphate  (cytoplasm)
   Genes: PPX1

1201. Polyphosphate phosphohydrolase (No2)
   pmet_r_4333 + 1.8057e-09 prot_I2H4P7 -> H+ + 2 phosphate  (cytoplasm)
   Genes: PPN1

1202. Polyphosphate phosphohydrolase (reversible) (No2)
   1.8057e-09 prot_I2H4P7 + pmet_r_4333_REV -> H2O + polyphosphate  (cytoplasm)
   Genes: PPN1

1203. prot_I2GUL4_exchange
   -> prot_I2GUL4  (cytoplasm)
   Genes: GPI18

1204. prot_I2GUR9_exchange
   -> prot_I2GUR9  (cytoplasm)
   Genes: RAM2

1205. prot_I2GUT2_exchange
   -> prot_I2GUT2  (cytoplasm)
   Genes: YNK1

1206. prot_I2GUZ1_exchange
   -> prot_I2GUZ1  (cytoplasm)
   Genes: HEM1

1207. prot_I2GUZ4_exchange
   -> prot_I2GUZ4  (cytoplasm)
   Genes: LYS4

1208. prot_I2GV13_exchange
   -> prot_I2GV13  (cytoplasm)
   Genes: YDR248C

1209. ATP:D-Gluconate 6-phosphotransferase (No1)
   ATP + D-gluconate + 2.924e-05 prot_I2GV13 -> 6-phospho-D-gluconate + ADP + H+  (cytoplasm)
   Genes: YDR248C

1210. ATP:D-Gluconate 6-phosphotransferase, EC 2.7.1.12
   6-phospho-D-gluconate + ADP + H+ -> ATP + D-gluconate  (cytoplasm)

1211. 6-phosphogluconate phosphatase, EC 3.1.3.-, 3.1.3.2, 3.1.3.29
   6-phospho-D-gluconate -> phosphate + D-gluconate  (cytoplasm)

1212. 6-Phospho-D-gluconate transport in/out via proton symport (reversible)
   6-phospho-D-gluconate [cytoplasm] + H+ [cytoplasm] -> H+ [extracellular] + 6-phospho-D-gluconate [extracellular]

1213. 6-Phospho-D-gluconate transport in/out via proton symport
   H+ [extracellular] + 6-phospho-D-gluconate [extracellular] -> 6-phospho-D-gluconate [cytoplasm] + H+ [cytoplasm]

1214. prot_I2GV31_exchange
   -> prot_I2GV31  (cytoplasm)
   Genes: ARO4

1215. prot_I2GVB5_exchange
   -> prot_I2GVB5  (cytoplasm)
   Genes: ADE2

1216. prot_I2GVB7_exchange
   -> prot_I2GVB7  (cytoplasm)
   Genes: ARH1

1217. 3-hexaprenyl-4,5-dihydroxybenzoate hydroxylase (No2)
   pmet_r_0043 + 1.3643e-05 prot_I2GVB7 -> 3-hexaprenyl-4,5-dihydroxybenzoic acid  (cytoplasm)
   Genes: ARH1

1218. 3-hexaprenyl-4,5-dihydroxybenzoate transport
   3-hexaprenyl-4,5-dihydroxybenzoic acid [cytoplasm] -> 3-hexaprenyl-4,5-dihydroxybenzoic acid [mitochondrion]

1219. 3-hexaprenyl-4,5-dihydroxybenzoate transport (reversible)
   3-hexaprenyl-4,5-dihydroxybenzoic acid [mitochondrion] -> 3-hexaprenyl-4,5-dihydroxybenzoic acid [cytoplasm]

1220. prot_I2GVC2_exchange
   -> prot_I2GVC2  (cytoplasm)
   Genes: CAT5

1221. prot_I2GVF4_exchange
   -> prot_I2GVF4  (cytoplasm)
   Genes: IPK1

1222. prot_I2GVG0_exchange
   -> prot_I2GVG0  (cytoplasm)
   Genes: ERG7

1223. prot_I2GVT6_exchange
   -> prot_I2GVT6  (cytoplasm)
   Genes: PDE2

1224. prot_I2GVU3_exchange
   -> prot_I2GVU3  (cytoplasm)
   Genes: PYK2

1225. prot_I2GVV0_exchange
   -> prot_I2GVV0  (cytoplasm)
   Genes: ALA1

1226. prot_I2GVW1_exchange
   -> prot_I2GVW1  (cytoplasm)
   Genes: GSH2

1227. prot_I2GVZ6_exchange
   -> prot_I2GVZ6  (cytoplasm)
   Genes: EMI2

1228. ATP:D-glucose 6-phosphotransferase (No1)
   ATP + D-glucose + 4.9781e-06 prot_I2GVZ6 -> ADP + D-glucose 6-phosphate  (cytoplasm)
   Genes: EMI2

1229. D-glucose 6-phosphate transport (reversible)
   D-glucose 6-phosphate [cytoplasm] -> D-glucose 6-phosphate [extracellular]

1230. D-glucose 6-phosphate transport
   D-glucose 6-phosphate [extracellular] -> D-glucose 6-phosphate [cytoplasm]

1231. prot_I2GVZ9_exchange
   -> prot_I2GVZ9  (cytoplasm)
   Genes: GRX2

1232. prot_I2GW23_exchange
   -> prot_I2GW23  (cytoplasm)
   Genes: ATG26

1233. prot_I2GW56_exchange
   -> prot_I2GW56  (cytoplasm)
   Genes: COQ6

1234. prot_I2GWF6_exchange
   -> prot_I2GWF6  (cytoplasm)
   Genes: VPS15

1235. prot_I2GWG2_exchange
   -> prot_I2GWG2  (cytoplasm)
   Genes: URK1

1236. prot_I2GWG4_exchange
   -> prot_I2GWG4  (cytoplasm)
   Genes: GLO1

1237. prot_I2GWH2_exchange
   -> prot_I2GWH2  (cytoplasm)
   Genes: STE14

1238. prot_I2GWJ1_exchange
   -> prot_I2GWJ1  (cytoplasm)
   Genes: PLC1

1239. prot_I2GWM7_exchange
   -> prot_I2GWM7  (cytoplasm)
   Genes: PBN1

1240. prot_I2GWN7_exchange
   -> prot_I2GWN7  (cytoplasm)
   Genes: POF1

1241. prot_I2GWV3_exchange
   -> prot_I2GWV3  (cytoplasm)
   Genes: SLC1

1242. prot_I2GWW9_exchange
   -> prot_I2GWW9  (cytoplasm)
   Genes: ADE13

1243. prot_I2GWX5_exchange
   -> prot_I2GWX5  (cytoplasm)
   Genes: ILV5

1244. prot_I2GWX7_exchange
   -> prot_I2GWX7  (cytoplasm)
   Genes: TAL1

1245. prot_I2GX01_exchange
   -> prot_I2GX01  (cytoplasm)
   Genes: HAM1

1246. nucleoside-triphosphate diphosphohydrolase (No1)
   H2O + ribonucleoside 5'-triphosphate + 6.1866e-07 prot_I2GX01 -> diphosphate + H+ + ribonucleoside 5'-phosphate  (cytoplasm)
   Genes: HAM1

1247. dTTP diphosphohydrolase (No1)
   dTTP + H2O + 6.1866e-07 prot_I2GX01 -> diphosphate + dTMP + H+  (cytoplasm)
   Genes: HAM1

1248. 5'-nucleotidase (dTMP)
   dTMP + H2O -> phosphate + thymidine  (cytoplasm)

1249. thymidine kinase (ATP:thymidine)
   ATP + thymidine -> ADP + dTMP + H+  (cytoplasm)

1250. thymidine transport (reversible)
   thymidine [cytoplasm] -> thymidine [extracellular]

1251. thymidine transport
   thymidine [extracellular] -> thymidine [cytoplasm]

1252. Inosine triphosphate pyrophosphatase (ITPase) (Inosine triphosphatase) (EC 3.6.1.9) (Hydroxylaminopurine sensitivity protein 1) (Non-canonical purine NTP pyrophosphatase) (Non-standard purine NTP pyrophosphatase) (Nucleoside-triphosphate diphosphatase) (Nucleoside-triphosphate pyrophosphatase) (NTPase) (No1)
   H2O + 2'-deoxyribonucleoside 5'-triphosphate + 6.1866e-07 prot_I2GX01 -> diphosphate + H+ + 2'-deoxyribonucleoside 5'-phosphate  (cytoplasm)
   Genes: HAM1

1253. Inosine triphosphate pyrophosphatase (ITPase) (Inosine triphosphatase) (EC 3.6.1.9) (Hydroxylaminopurine sensitivity protein 1) (Non-canonical purine NTP pyrophosphatase) (Non-standard purine NTP pyrophosphatase) (Nucleoside-triphosphate diphosphatase) (Nucleoside-triphosphate pyrophosphatase) (NTPase) (reversible) (No1)
   diphosphate + H+ + 2'-deoxyribonucleoside 5'-phosphate + 3.5162e-06 prot_I2GX01 -> H2O + 2'-deoxyribonucleoside 5'-triphosphate  (cytoplasm)
   Genes: HAM1

1254. prot_I2GX05_exchange
   -> prot_I2GX05  (cytoplasm)
   Genes: COX15

1255. prot_I2GX34_exchange
   -> prot_I2GX34  (cytoplasm)
   Genes: TRP5

1256. prot_I2GX39_exchange
   -> prot_I2GX39  (cytoplasm)
   Genes: LEU1

1257. prot_I2GX66_exchange
   -> prot_I2GX66  (cytoplasm)
   Genes: ALG8

1258. prot_I2GX99_exchange
   -> prot_I2GX99  (cytoplasm)
   Genes: ALE1

1259. prot_I2GXA0_exchange
   -> prot_I2GXA0  (cytoplasm)
   Genes: HEM15

1260. prot_I2GXA8_exchange
   -> prot_I2GXA8  (cytoplasm)
   Genes: SER1

1261. prot_I2GXC8_exchange
   -> prot_I2GXC8  (cytoplasm)
   Genes: PDB1

1262. prot_I2GXD5_exchange
   -> prot_I2GXD5  (cytoplasm)
   Genes: COQ8

1263. prot_I2GXD6_exchange
   -> prot_I2GXD6  (cytoplasm)
   Genes: SDH1

1264. prot_I2GXD7_exchange
   -> prot_I2GXD7  (cytoplasm)
   Genes: MCR1

1265. NADH-cytochrome b5 reductase 1 (EC 1.6.2.2) (Microsomal cytochrome b reductase) (P35) (No2)
   pmet_r_4197 [mitochondrion] + 2.5253e-07 prot_I2GXD7 [cytoplasm] -> H+ [mitochondrion] + NAD [mitochondrion] + 2 Ferrocytochrome b5 [mitochondrion]
   Genes: MCR1

1266. NADH-cytochrome b5 reductase 1 (EC 1.6.2.2) (Microsomal cytochrome b reductase) (P35) (reversible) (arm)
   H+ + NAD + 2 Ferrocytochrome b5 -> pmet_r_4197_REV  (mitochondrion)
   Genes: CBR1 or MCR1 or PGA3

1267. NADH-cytochrome b5 reductase 1 (EC 1.6.2.2) (Microsomal cytochrome b reductase) (P35) (reversible) (No1)
   1.3889e-06 prot_I2H3G4 [cytoplasm] + pmet_r_4197_REV [mitochondrion] -> NADH [mitochondrion] + 2 Ferricytochrome b5 [mitochondrion]
   Genes: CBR1

1268. NADH-cytochrome b5 reductase 1 (EC 1.6.2.2) (Microsomal cytochrome b reductase) (P35) (arm)
   NADH + 2 Ferricytochrome b5 -> pmet_r_4197  (mitochondrion)
   Genes: CBR1 or MCR1 or PGA3

1269. NADH-cytochrome b5 reductase 1 (EC 1.6.2.2) (Microsomal cytochrome b reductase) (P35) (No1)
   2.5253e-07 prot_I2H3G4 [cytoplasm] + pmet_r_4197 [mitochondrion] -> H+ [mitochondrion] + NAD [mitochondrion] + 2 Ferrocytochrome b5 [mitochondrion]
   Genes: CBR1

1270. NADH-cytochrome b5 reductase 1 (EC 1.6.2.2) (Microsomal cytochrome b reductase) (P35) (No3)
   2.5253e-07 prot_I2GYD7 [cytoplasm] + pmet_r_4197 [mitochondrion] -> H+ [mitochondrion] + NAD [mitochondrion] + 2 Ferrocytochrome b5 [mitochondrion]
   Genes: PGA3

1271. NADH-cytochrome b5 reductase 1 (EC 1.6.2.2) (Microsomal cytochrome b reductase) (P35) (reversible) (No2)
   1.3889e-06 prot_I2GXD7 [cytoplasm] + pmet_r_4197_REV [mitochondrion] -> NADH [mitochondrion] + 2 Ferricytochrome b5 [mitochondrion]
   Genes: MCR1

1272. NADH-cytochrome b5 reductase 1 (EC 1.6.2.2) (Microsomal cytochrome b reductase) (P35) (reversible) (No3)
   1.3889e-06 prot_I2GYD7 [cytoplasm] + pmet_r_4197_REV [mitochondrion] -> NADH [mitochondrion] + 2 Ferricytochrome b5 [mitochondrion]
   Genes: PGA3

1273. prot_I2GXF9_exchange
   -> prot_I2GXF9  (cytoplasm)
   Genes: INM1

1274. prot_I2GXJ7_exchange
   -> prot_I2GXJ7  (cytoplasm)
   Genes: FAU1

1275. 5-formethyltetrahydrofolate cyclo-ligase (No1)
   5-formyltetrahydrofolic acid [mitochondrion] + ATP [mitochondrion] + 1.7042e-05 prot_I2GXJ7 [cytoplasm] -> 5,10-methenyl-THF [mitochondrion] + ADP [mitochondrion] + phosphate [mitochondrion]
   Genes: FAU1

1276. 5-formyltetrahydrofolate:10-formyltetrahydrofolate isomerase (No1)
   5-formyltetrahydrofolic acid + ATP + H2O + 1.7042e-05 prot_I2GXJ7 -> 10-formyl-THF + ADP + H+ + phosphate  (cytoplasm)
   Genes: FAU1

1277. L-tyrosine N-formyltransferase
   10-formyl-THF + L-tyrosine -> H+ + N-formyl-L-tyrosine + THF  (cytoplasm)
   Genes: DIT1

1278. prot_I2GXN7_exchange
   -> prot_I2GXN7  (cytoplasm)
   Genes: SAM2

1279. prot_I2GXR7_exchange
   -> prot_I2GXR7  (cytoplasm)
   Genes: GDH2

1280. prot_I2GXS6_exchange
   -> prot_I2GXS6  (cytoplasm)
   Genes: PSD1

1281. prot_I2GXU0_exchange
   -> prot_I2GXU0  (cytoplasm)
   Genes: ARO9

1282. prot_I2GXW6_exchange
   -> prot_I2GXW6  (cytoplasm)
   Genes: MLS1

1283. prot_I2GY62_exchange
   -> prot_I2GY62  (cytoplasm)
   Genes: LSC1

1284. prot_I2GY73_exchange
   -> prot_I2GY73  (cytoplasm)
   Genes: COQ3

1285. prot_I2GYD7_exchange
   -> prot_I2GYD7  (cytoplasm)
   Genes: PGA3

1286. NADH:ferricytochrome-b5 oxidoreductase (No2)
   pmet_r_4196 [endoplasmic reticulum] + 2.5253e-07 prot_I2GYD7 [cytoplasm] -> H+ [endoplasmic reticulum] + NAD [endoplasmic reticulum] + 2 Ferrocytochrome b5 [endoplasmic reticulum]
   Genes: PGA3

1287. NADH:ferricytochrome-b5 oxidoreductase (reversible) (arm)
   H+ + NAD + 2 Ferrocytochrome b5 -> pmet_r_4196_REV  (endoplasmic reticulum)
   Genes: CBR1 or PGA3

1288. NADH:ferricytochrome-b5 oxidoreductase (reversible) (No1)
   1.3889e-06 prot_I2H3G4 [cytoplasm] + pmet_r_4196_REV [endoplasmic reticulum] -> NADH [endoplasmic reticulum] + 2 Ferricytochrome b5 [endoplasmic reticulum]
   Genes: CBR1

1289. NADH:ferricytochrome-b5 oxidoreductase (arm)
   NADH + 2 Ferricytochrome b5 -> pmet_r_4196  (endoplasmic reticulum)
   Genes: CBR1 or PGA3

1290. NADH:ferricytochrome-b5 oxidoreductase (No1)
   pmet_r_4196 [endoplasmic reticulum] + 2.5253e-07 prot_I2H3G4 [cytoplasm] -> H+ [endoplasmic reticulum] + NAD [endoplasmic reticulum] + 2 Ferrocytochrome b5 [endoplasmic reticulum]
   Genes: CBR1

1291. NADH:ferricytochrome-b5 oxidoreductase (reversible) (No2)
   1.3889e-06 prot_I2GYD7 [cytoplasm] + pmet_r_4196_REV [endoplasmic reticulum] -> NADH [endoplasmic reticulum] + 2 Ferricytochrome b5 [endoplasmic reticulum]
   Genes: PGA3

1292. prot_I2GYI4_exchange
   -> prot_I2GYI4  (cytoplasm)
   Genes: ERG8

1293. prot_I2GYM2_exchange
   -> prot_I2GYM2  (cytoplasm)
   Genes: MET7

1294. prot_I2GYP9_exchange
   -> prot_I2GYP9  (cytoplasm)
   Genes: NPT1

1295. prot_I2GYR2_exchange
   -> prot_I2GYR2  (cytoplasm)
   Genes: LIP5

1296. prot_I2GYR4_exchange
   -> prot_I2GYR4  (cytoplasm)
   Genes: CAR1

1297. prot_I2GYS6_exchange
   -> prot_I2GYS6  (cytoplasm)
   Genes: ECM31

1298. prot_I2GZ20_exchange
   -> prot_I2GZ20  (cytoplasm)
   Genes: MET14

1299. prot_I2GZ51_exchange
   -> prot_I2GZ51  (cytoplasm)
   Genes: PFK1